Reactions with no subsystem in Ectocarpus subulatus (part 2 of 14)
Subsystem of phaeogem Ectocarpus subulatus, a genome-scale metabolic model of Ectocarpus subulatus. It holds 1154 reactions and 6281 genes.

100. RXN-18739
   1-methyl-dAMP + 2-oxoglutarate + dioxygen -> dAMP + formaldehyde + succinate + CO2  (cytosol)
   Genes: (EsuBft1276_6) or (EsuBft644_6) or (EsuBft945_15) or (EsuBft1137_9) or (EsuBft2221_2) or (EsuBft1421_5 and EsuBft187_19 and EsuBft187_17 and EsuBft187_13 and EsuBft2098_2 and EsuBft1421_6) or (EsuBft33_19)

101. RXN-20594
   a [histone H3] N6,N6,N6-trimethyl-L-lysine-4 + 3 2-oxoglutarate + 3 dioxygen -> a [histone H3]-L-lysine-4 + 3 succinate + 3 formaldehyde + 3 CO2  (cytosol)
   Genes: (EsuBft2960_4 and EsuBft2139_2) or (EsuBft178_14) or (EsuBft465_7 and EsuBft878_4 and EsuBft2929_2 and EsuBft338_9 and EsuBft2960_4 and EsuBft572_14 and EsuBft546_8 and EsuBft2139_2) or (EsuBft52_9)

102. RXN-20616
   3 S-adenosyl-L-methionine + a [histone H3]-L-lysine-4 -> 3 S-adenosyl-L-homocysteine + 3 H+ + a [histone H3] N6,N6,N6-trimethyl-L-lysine-4  (cytosol)
   Genes: (EsuBft867_5) or (EsuBft205_22) or (EsuBft73_5) or (EsuBft225_8) or (EsuBft382_7) or (EsuBft717_12) or (EsuBft431_19 and EsuBft431_22 and EsuBft431_7) or (EsuBft519_6) or (EsuBft517_6) or (EsuBft1207_3) or (EsuBft101_14) or (EsuBft1238_4) or (EsuBft75_28) or (EsuBft151_14) or (EsuBft88_50) or (EsuBft793_7) or (EsuBft1074_9) or (EsuBft600_7) or (EsuBft867_10) or (EsuBft382_5) or (EsuBft319_14) or (EsuBft867_9) or (EsuBft280_24) or (EsuBft150_3) or (EsuBft88_22 and EsuBft88_21) or (EsuBft150_4) or (EsuBft798_2) or (EsuBft168_14) or (EsuBft2007_5) or (EsuBft32_58) or (EsuBft522_2) or (EsuBft431_7) or (EsuBft178_18 and EsuBft1863_5 and EsuBft2261_2 and EsuBft162_7 and EsuBft1249_14 and EsuBft904_9 and EsuBft961_8 and EsuBft552_8) or (EsuBft32_57) or (EsuBft45_8) or (EsuBft357_15) or (EsuBft168_15) or (EsuBft431_19 and EsuBft431_22) or (EsuBft1341_2 and EsuBft1341_3) or (EsuBft319_15 and EsuBft319_14) or (EsuBft1695_5) or (EsuBft3063_2) or (EsuBft1422_3 and EsuBft1642_7 and EsuBft804_2 and EsuBft2752_3 and EsuBft179_18 and EsuBft2409_2 and EsuBft265_3 and EsuBft237_19 and EsuBft5529_2 and EsuBft375_8 and EsuBft218_10 and EsuBft889_13 and EsuBft4351_2 and EsuBft4275_2 and EsuBft1958_7 and EsuBft996_9 and EsuBft803_12 and EsuBft1026_8 and EsuBft3630_3 and EsuBft3392_4 and EsuBft671_7 and EsuBft1297_13 and EsuBft1702_3 and EsuBft2290_3 and EsuBft2264_4 and EsuBft2378_3 and EsuBft533_3 and EsuBft3021_2 and EsuBft2182_3 and EsuBft657_10 and EsuBft4113_3 and EsuBft265_15 and EsuBft3723_2 and EsuBft326_7) or (EsuBft202_2) or (EsuBft59_30) or (EsuBft268_11) or (EsuBft382_6) or (EsuBft455_7) or (EsuBft608_5) or (EsuBft654_17 and EsuBft402_15 and EsuBft57_17 and EsuBft334_4 and EsuBft1159_3 and EsuBft353_6 and EsuBft470_5 and EsuBft1359_3 and EsuBft2761_2 and EsuBft4194_2) or (EsuBft1340_5 and EsuBft2223_6) or (EsuBft3475_4 and EsuBft1579_7 and EsuBft5661_2 and EsuBft1028_9 and EsuBft1048_6 and EsuBft1960_3 and EsuBft507_10 and EsuBft1869_5 and EsuBft1674_5 and EsuBft2625_3 and EsuBft3790_3 and EsuBft791_18 and EsuBft4930_2 and EsuBft813_11 and EsuBft1998_5 and EsuBft123_25 and EsuBft913_2 and EsuBft1787_4 and EsuBft3301_2 and EsuBft99_22 and EsuBft1248_8 and EsuBft751_7 and EsuBft2578_5 and EsuBft838_8 and EsuBft2569_3 and EsuBft120_17 and EsuBft2912_4 and EsuBft2956_2 and EsuBft152_13 and EsuBft135_5) or (EsuBft711_2 and EsuBft1579_6 and EsuBft2578_4) or (EsuBft1028_2) or (EsuBft867_10 and EsuBft150_3 and EsuBft867_9) or (EsuBft2172_5 and EsuBft504_3 and EsuBft749_7 and EsuBft1223_2 and EsuBft2127_7 and EsuBft371_6) or (EsuBft319_15) or (EsuBft41_3) or (EsuBft431_19) or (EsuBft88_21) or (EsuBft150_18) or (EsuBft510_6) or (EsuBft1389_5) or (EsuBft567_4) or (EsuBft1911_3) or (EsuBft716_3 and EsuBft60_19 and EsuBft5033_2 and EsuBft1799_6 and EsuBft773_8 and EsuBft218_16 and EsuBft1025_7 and EsuBft1144_2 and EsuBft326_5 and EsuBft280_8 and EsuBft3836_3 and EsuBft523_3 and EsuBft6333_2 and EsuBft1369_2 and EsuBft389_2 and EsuBft379_17 and EsuBft2605_2 and EsuBft851_2 and EsuBft350_3 and EsuBft3958_2 and EsuBft320_6 and EsuBft1451_7 and EsuBft635_13 and EsuBft44_6 and EsuBft707_5 and EsuBft1360_6 and EsuBft2367_4 and EsuBft1240_2) or (EsuBft321_10) or (EsuBft1028_5) or (EsuBft1248_6) or (EsuBft5937_2 and EsuBft455_14) or (EsuBft2016_3) or (EsuBft1689_2 and EsuBft1243_5 and EsuBft2127_3) or (EsuBft2689_4 and EsuBft406_2) or (EsuBft150_3 and EsuBft867_9) or (EsuBft79_14) or (EsuBft102_19) or (EsuBft510_5) or (EsuBft80_27) or (EsuBft168_14 and EsuBft32_58) or (EsuBft218_5) or (EsuBft431_22) or (EsuBft131_10) or (EsuBft240_2 and EsuBft150_7 and EsuBft1436_8) or (EsuBft1220_13 and EsuBft1394_8 and EsuBft144_14 and EsuBft218_18) or (EsuBft1068_3) or (EsuBft265_2 and EsuBft415_25 and EsuBft198_3) or (EsuBft131_7) or (EsuBft857_5 and EsuBft857_6) or (EsuBft110_24) or (EsuBft813_2) or (EsuBft1436_2) or (EsuBft178_19) or (EsuBft591_2) or (EsuBft1028_4) or (EsuBft149_4) or (EsuBft1160_6) or (EsuBft1683_2) or (EsuBft435_13) or (EsuBft1858_2) or (EsuBft2648_4) or (EsuBft281_8) or (EsuBft445_4) or (EsuBft150_16) or (EsuBft370_9) or (EsuBft1683_4) or (EsuBft1248_2) or (EsuBft1125_9) or (EsuBft613_3) or (EsuBft401_12) or (EsuBft1766_3) or (EsuBft110_23) or (EsuBft1654_13) or (EsuBft2838_3) or (EsuBft1606_4) or (EsuBft44_39) or (EsuBft265_4) or (EsuBft2230_3) or (EsuBft351_15) or (EsuBft97_10) or (EsuBft1504_6) or (EsuBft2927_2) or (EsuBft3577_2) or (EsuBft1203_7) or (EsuBft1427_3) or (EsuBft112_10) or (EsuBft111_16) or (EsuBft3028_2) or (EsuBft537_11) or (EsuBft153_20) or (EsuBft32_59) or (EsuBft1702_5) or (EsuBft546_10) or (EsuBft2769_2) or (EsuBft1140_3) or (EsuBft2230_2) or (EsuBft1011_6) or (EsuBft717_13) or (EsuBft3099_2) or (EsuBft1160_5) or (EsuBft326_2) or (EsuBft188_13) or (EsuBft264_17) or (EsuBft974_13) or (EsuBft1049_3) or (EsuBft205_14) or (EsuBft3795_2) or (EsuBft1404_7) or (EsuBft1381_5) or (EsuBft731_5) or (EsuBft672_13) or (EsuBft1858_4) or (EsuBft448_8) or (EsuBft882_6) or (EsuBft1946_5) or (EsuBft227_25) or (EsuBft1958_8) or (EsuBft3184_3) or (EsuBft3590_2) or (EsuBft2519_4) or (EsuBft618_3) or (EsuBft1390_9) or (EsuBft1201_8) or (EsuBft312_9) or (EsuBft112_12) or (EsuBft878_8) or (EsuBft1264_4) or (EsuBft1885_5) or (EsuBft2205_3) or (EsuBft701_6) or (EsuBft624_10) or (EsuBft50_24) or (EsuBft1859_5) or (EsuBft5669_2) or (EsuBft2216_2) or (EsuBft707_2) or (EsuBft2254_5) or (EsuBft5518_2) or (EsuBft299_3) or (EsuBft2093_4) or (EsuBft1019_5) or (EsuBft1760_3) or (EsuBft970_3) or (EsuBft399_7) or (EsuBft281_7) or (EsuBft431_20) or (EsuBft722_3) or (EsuBft794_13) or (EsuBft564_8) or (EsuBft2687_5) or (EsuBft99_23) or (EsuBft1028_7) or (EsuBft2125_4) or (EsuBft1609_3) or (EsuBft1842_6) or (EsuBft1160_4) or (EsuBft1102_3) or (EsuBft199_3) or (EsuBft2494_2) or (EsuBft4100_2) or (EsuBft968_2) or (EsuBft402_14) or (EsuBft70_24) or (EsuBft770_12) or (EsuBft3212_2) or (EsuBft1683_3) or (EsuBft281_6) or (EsuBft2909_3) or (EsuBft580_15) or (EsuBft110_22) or (EsuBft2378_2) or (EsuBft3683_2) or (EsuBft940_8) or (EsuBft476_10) or (EsuBft554_2) or (EsuBft419_17) or (EsuBft602_9) or (EsuBft1553_7) or (EsuBft44_19) or (EsuBft974_12) or (EsuBft359_17) or (EsuBft2014_5) or (EsuBft888_9) or (EsuBft1418_8) or (EsuBft717_14) or (EsuBft1683_6) or (EsuBft746_8) or (EsuBft881_6) or (EsuBft3553_3) or (EsuBft110_25) or (EsuBft1683_5) or (EsuBft262_12) or (EsuBft888_10) or (EsuBft282_8) or (EsuBft1667_5) or (EsuBft715_8) or (EsuBft464_13) or (EsuBft1030_8) or (EsuBft428_2) or (EsuBft1191_9) or (EsuBft2693_2) or (EsuBft968_4) or (EsuBft50_19) or (EsuBft121_11) or (EsuBft528_3) or (EsuBft732_5) or (EsuBft3724_2) or (EsuBft604_6) or (EsuBft712_9) or (EsuBft1248_7) or (EsuBft350_10) or (EsuBft6566_2) or (EsuBft698_5) or (EsuBft3535_3) or (EsuBft452_11) or (EsuBft2289_4) or (EsuBft3074_3) or (EsuBft1705_2) or (EsuBft1683_7) or (EsuBft107_8) or (EsuBft1858_3) or (EsuBft114_5)

103. histone H3-tri/di-methyl-lysine-27 demethylase (RXN-20640)
   a [histone H3] N6,N6,N6-trimethyl-L-lysine-27 + 2 2-oxoglutarate + 2 dioxygen -> a [histone H3] N6-methyl-L-lysine-27 + 2 formaldehyde + 2 succinate + 2 CO2  (cytosol)
   Genes: (EsuBft123_9) or (EsuBft123_8) or (EsuBft123_7) or (EsuBft123_10) or (EsuBft178_14)

104. RXN-21233
   an N1-methyladenine in RNA + 2-oxoglutarate + dioxygen -> CO2 + an adenine in RNA + formaldehyde + succinate  (cytosol)
   Genes: EsuBft1137_9

105. RXN-21235
   an N3-methylcytosine in RNA + 2-oxoglutarate + dioxygen -> a cytosine in RNA + CO2 + formaldehyde + succinate + H+  (cytosol)
   Genes: EsuBft1137_9

106. RXN-21858
   L-kynurenine + 2-oxoglutarate -> kynurenate + L-glutamate + H2O + H+  (cytosol)
   Genes: (EsuBft40_18) or (EsuBft591_8)

107. RXN-21859
   3-hydroxy-L-kynurenine + 2-oxoglutarate -> xanthurenate + L-glutamate + H2O  (cytosol)
   Genes: (EsuBft40_18) or (EsuBft591_8)

108. RXN0-7090
   a [50S ribosomal subunit protein L16]-L-arginine81 + 2-oxoglutarate + dioxygen -> a [50S ribosomal subunit protein L16]-(3R)-3-hydroxy-L-arginine81 + succinate + CO2  (cytosol)
   Genes: EsuBft1328_4

109. RXN0-7280
   1-methyl-dATP + 2-oxoglutarate + dioxygen -> dATP + formaldehyde + succinate + CO2  (cytosol)
   Genes: (EsuBft945_15) or (EsuBft644_6) or (EsuBft2221_2) or (EsuBft1276_6) or (EsuBft1137_9) or (EsuBft1421_5 and EsuBft187_19 and EsuBft187_17 and EsuBft187_13 and EsuBft2098_2 and EsuBft1421_6) or (EsuBft33_19)

110. RXN-14195
   dATP + 2 H2O -> 2 phosphate + 2 H+ + dAMP  (cytosol)
   Genes: (EsuBft1785_6 and EsuBft2484_4) or (EsuBft1785_6) or (EsuBft2484_4) or (EsuBft135_23 and EsuBft135_22)

111. RXN-14290
   dATP + 2 hydroxyl radical -> 2-hydroxy-dATP + H2O  (cytosol)

112. (2'-deoxy) ribonucleoside 5'-triphosphate pyrophosphohydrolase (RXN0-6957)
   2-hydroxy-dATP + H2O -> 2-hydroxy-dAMP + diphosphate + H+  (cytosol)
   Genes: EsuBft229_19

113. RXN0-984
   N1-methyladenine + dioxygen + 2-oxoglutarate -> adenine + CO2 + formaldehyde + succinate  (cytosol)
   Genes: (EsuBft644_6) or (EsuBft2221_2) or (EsuBft1137_9) or (EsuBft945_15) or (EsuBft1276_6) or (EsuBft1421_5 and EsuBft187_19 and EsuBft187_17 and EsuBft187_13 and EsuBft2098_2 and EsuBft1421_6) or (EsuBft33_19)

114. RXN-15139
   adenine + 2 hydroxyl radical -> isoguanine + H2O  (cytosol)

115. RXN0-986
   an N1-ethyladenine in DNA + 2-oxoglutarate + dioxygen -> an adenine in DNA + acetaldehyde + succinate + CO2  (cytosol)
   Genes: (EsuBft644_6) or (EsuBft2221_2) or (EsuBft1137_9) or (EsuBft945_15) or (EsuBft1276_6) or (EsuBft1421_5 and EsuBft187_19 and EsuBft187_17 and EsuBft187_13 and EsuBft2098_2 and EsuBft1421_6) or (EsuBft33_19)

116. Thymine,2-oxoglutarate:oxygen oxidoreductase (7-hydroxylating) (THYMINE-DIOXYGENASE-RXN)
   thymine + 2-oxoglutarate + dioxygen -> 5-hydroxymethyluracil + succinate + CO2  (cytosol)
   Genes: (EsuBft362_8) or (EsuBft362_9) or (EsuBft362_7)

117. cholesterol 25-hydroxylase (1.14.99.38-RXN)
   cholesterol + a reduced two electron carrier + dioxygen -> 25-hydroxycholesterol + an oxidized electron carrier + H2O  (cytosol)
   Genes: (predicted_F_distichus_contig6798_16000_1_vs_scaffold757) or (predicted_Ecto_sp3_F_contig4841_12243_1_vs_scaffold757) or (predicted_SJ11479_vs_scaffold757) or (predicted_Ecto_sp3_F_contig19099_5540_1_vs_scaffold757)

118. (25R)-3alpha,7alpha,12alpha-trihydroxy-5beta-cholestan-26-oyl-CoA:acceptor 24-oxidoreductase (24R-hydroxylating) (1.17.99.3-RXN)
   (25R)-3α,7α,12α-trihydroxy-5β-cholestanoyl-CoA + H2O + an oxidized electron carrier <-> (24R,25R)-3α,7α,12α,24-tetrahydroxy-5β-cholestanoyl CoA + a reduced two electron carrier  (cytosol)
   Genes: (EsuBft256_7 and EsuBft256_8) or (EsuBft185_8)

119. (13,14)-all-trans-retinol saturase (1.3.99.23-RXN)
   all-trans-retinol + a reduced two electron carrier -> all-trans-13,14-dihydroretinol + an oxidized electron carrier  (cytosol)
   Genes: (EsuBft269_8) or (EsuBft706_4)

120. CBOR (CELLOBIOSE-DEHYDROGENASE-ACCEPTOR-RXN)
   an oxidized electron carrier + β-D-cellobiose <-> a reduced two electron carrier + cellobiono-1,5-lactone  (cytosol)
   Genes: EsuBft175_6

121. NADPH dehydrogenase (NADPH-DEHYDROGENASE-RXN)
   NADPH + an oxidized electron carrier + H+ <-> NADP+ + a reduced two electron carrier  (cytosol)
   Genes: (EsuBft126_21) or (EsuBft135_20) or (EsuBft1502_9) or (EsuBft1502_7) or (EsuBft1502_8)

122. RXN-16820
   a uridine34 in tRNA + a [protein]-S-sulfanyl-L-cysteine + ATP + a reduced two electron carrier -> a 2-thiouridine34 in tRNA + a [protein]-L-cysteine + AMP + diphosphate + an oxidized electron carrier + H+  (cytosol)
   Genes: (EsuBft1112_7) or (EsuBft367_12)

123. 15-cis-phytoene:acceptor oxidoreductase (3,4-didehydrolycopene-forming) (RXN-12413)
   15-cis-phytoene + 5 an oxidized electron carrier -> all-trans-3,4-didehydrolycopene + 5 a reduced two electron carrier  (cytosol)
   Genes: EsuBft2128_2

124. RXN-20037
   L-cysteine + a carboxy-adenylated-[ThiS sulfur-carrier protein] + a reduced two electron carrier -> L-alanine + a thiocarboxylated-[ThiS sulfur-carrier protein] + AMP + an oxidized electron carrier + 2 H+  (cytosol)
   Genes: (EsuBft102_23) or (EsuBft37_22) or (EsuBft610_6) or (EsuBft1437_3) or (EsuBft1236_7) or (EsuBft2055_3) or (EsuBft1961_2) or (EsuBft610_7) or (EsuBft610_8) or (EsuBft610_9)

125. RXN-18993
   4,4'-diapolycopene-4-al + H2O + an oxidized electron carrier -> 4,4'-diapolycopene-4-oate + a reduced two electron carrier + H+  (cytosol)
   Genes: EsuBft807_9

126. RXN-21548
   MoO2-molybdopterin cofactor + L-cysteine + a reduced two electron carrier -> Mo(O)(S)-molybdopterin cofactor + L-alanine + H2O + an oxidized electron carrier  (cytosol)
   Genes: (EsuBft500_10) or (EsuBft821_13) or (EsuBft1019_9)

127. catalase-peroxidase (RXN-8667)
   a reduced two electron carrier + hydrogen peroxide -> an oxidized electron carrier + 2 H2O  (cytosol)
   Genes: (EsuBft1617_7 and EsuBft2724_4) or (EsuBft2109_2) or (EsuBft1038_5 and EsuBft1192_9 and EsuBft2724_5 and EsuBft1617_8) or (EsuBft2616_4) or (EsuBft2495_3) or (EsuBft1038_5 and EsuBft1192_9) or (EsuBft2495_3 and EsuBft1038_6 and EsuBft2109_2) or (EsuBft2724_5 and EsuBft1617_8) or (EsuBft2724_4) or (EsuBft2495_3 and EsuBft1038_6 and EsuBft2109_2 and EsuBft1617_7 and EsuBft2724_4) or (EsuBft2495_3 and EsuBft1038_6) or (EsuBft1038_5) or (EsuBft2109_5) or (EsuBft1950_2) or (EsuBft2109_4) or (EsuBft2109_3) or (EsuBft1192_10)

128. selenate reductase (RXN0-2101)
   selenate + a reduced two electron carrier -> selenite + H2O + an oxidized electron carrier  (cytosol)
   Genes: (EsuBft992_2 and EsuBft148_44) or (EsuBft624_8) or (EsuBft992_2) or (EsuBft148_44)

129. RXN0-5063
   2 S-adenosyl-L-methionine + N6-(3-methylbut-2-en-1-yl)-adenosine37 in tRNA + a sulfurated + a reduced two electron carrier -> 2-(methylsulfanyl)-N6-prenyladenosine37 in tRNA + S-adenosyl-L-homocysteine + an unsulfurated + 5'-deoxyadenosine + L-methionine + an oxidized electron carrier + 2 H+  (cytosol)
   Genes: EsuBft521_4

130. Aminotransferase (RXN-14685)
   L-tryptophan + 4-(methylsulfanyl)-2-oxobutanoate <-> (indol-3-yl)pyruvate + L-methionine  (cytosol)
   Genes: EsuBft311_6

131. L-methionine S-oxide reductase (H2O2) (RXN0-6721)
   L-methionine + hydrogen peroxide -> L-methionine S-oxide + H2O  (cytosol)

132. acetyl-CoA:L-glutamate N-acetyltransferase (RXN0-6948)
   L-methionine + acetyl-CoA -> H+ + N-acetyl-L-methionine + CoA  (cytosol)
   Genes: (EsuBft366_10) or (EsuBft698_7) or (EsuBft119_12) or (EsuBft824_12 and EsuBft824_11) or (EsuBft824_12) or (EsuBft824_11)

133. RXN0-7187
   L-methionine + hydrogen peroxide -> L-methionine-(S)-S-oxide + H2O  (cytosol)

134. MsrA (1.8.4.13-RXN)
   L-methionine-(S)-S-oxide + a reduced thioredoxin -> L-methionine + an oxidized thioredoxin + H2O  (cytosol)
   Genes: (EsuBft870_11) or (EsuBft183_6) or (EsuBft554_19)

135. RXN0-7188
   L-methionine + hydrogen peroxide -> L-methionine-(R)-S-oxide + H2O  (cytosol)

136. RXN-9944
   2 a reduced ferredoxin [iron-sulfur] cluster + an oxidized thioredoxin + 2 H+ -> 2 an oxidized ferredoxin [iron-sulfur] cluster + a reduced thioredoxin  (cytosol)
   Genes: (predicted_Ecto_sp2_M_contig19581_5323_1_vs_scaffold416) or (predicted_Ecto_sp5_F_contig17328_4015_1_vs_scaffold416) or (predicted_Ecto_sp1_M_contig7432_15735_1_vs_scaffold416) or (predicted_Ecto_sp12_S_contig37988_22667_1_vs_scaffold416) or (predicted_E_crouaniorum_2c_M_contig167_3653_1_vs_scaffold416)

137. peroxiredoxin (1.11.1.15-RXN)
   a reduced thioredoxin + an organic hydroperoxide -> an oxidized thioredoxin + H2O + an alcohol  (cytosol)
   Genes: (EsuBft128_8) or (EsuBft49_2) or (EsuBft95_21) or (EsuBft449_3) or (EsuBft1594_4 and EsuBft1056_8) or (EsuBft2102_3) or (EsuBft42_24) or (EsuBft1191_7) or (EsuBft67_9) or (EsuBft1056_8) or (EsuBft1594_4) or (EsuBft51_35) or (EsuBft449_3 and EsuBft1594_4 and EsuBft1056_8) or (EsuBft92_17) or (EsuBft428_14) or (EsuBft51_36) or (EsuBft2102_5) or (EsuBft2102_4) or (EsuBft618_4)

138. 3'-phosphoadenylyl-sulfate:alcohol sulfotransferase (ALCOHOL-SULFOTRANSFERASE-RXN)
   3'-phosphoadenylyl-sulfate + an alcohol -> H+ + adenosine 3',5'-bisphosphate + an organosulfate  (cytosol)
   Genes: EsuBft207_23 and EsuBft550_17 and EsuBft1681_8 and EsuBft2834_3

139. Adenosine 3',5'-bisphosphate 3'(2')-phosphohydrolase (325-BISPHOSPHATE-NUCLEOTIDASE-RXN)
   adenosine 3',5'-bisphosphate + H2O -> phosphate + AMP  (cytosol)
   Genes: (EsuBft1927_4) or (EsuBft1566_5) or (EsuBft70_4) or (EsuBft1566_5 and EsuBft497_4) or (EsuBft497_4) or (EsuBft1901_2) or (EsuBft1901_6) or (EsuBft1901_3) or (EsuBft1566_6) or (EsuBft1901_4) or (EsuBft1901_5)

140. holo-[acyl-carrier-protein] synthase (RXN-10674)
   an apo-AsbD acyl-carrier protein + CoA <-> adenosine 3',5'-bisphosphate + a holo-[AsbD acyl-carrier protein] + H+  (cytosol)
   Genes: (EsuBft217_9) or (EsuBft1098_7) or (EsuBft293_6) or (EsuBft293_2) or (EsuBft293_5) or (EsuBft293_3) or (EsuBft4688_2) or (EsuBft1098_8) or (EsuBft293_4)

141. holo-[acyl-carrier-protein] synthase (RXN-10994)
   an apo-[VibB aryl-carrier protein] + CoA <-> a holo-[VibB aryl-carrier protein] + adenosine 3',5'-bisphosphate + H+  (cytosol)
   Genes: (EsuBft217_9) or (EsuBft1098_7) or (EsuBft293_6) or (EsuBft293_2) or (EsuBft293_5) or (EsuBft293_3) or (EsuBft4688_2) or (EsuBft1098_8) or (EsuBft293_4)

142. MsrB (1.8.4.12-RXN)
   a protein-L-methionine-(R)-S-oxide + a reduced thioredoxin -> a [protein]-L-methionine + an oxidized thioredoxin + H2O  (cytosol)
   Genes: (EsuBft435_9) or (EsuBft912_2) or (EsuBft224_21) or (EsuBft554_19) or (EsuBft2142_2) or (EsuBft93_14) or (EsuBft39_28) or (EsuBft480_6) or (EsuBft554_20) or (EsuBft435_12) or (EsuBft2060_4) or (EsuBft435_11) or (EsuBft435_10) or (EsuBft2060_2) or (EsuBft2142_4) or (EsuBft1539_2) or (EsuBft912_3) or (EsuBft1539_3) or (EsuBft2060_3) or (EsuBft435_13) or (EsuBft2142_3)

143. S-adenosyl-L-methionine:arsenite As-methyltransferase (2.1.1.137-RXN)
   2 S-adenosyl-L-methionine + arsenic triglutathione + H2O + 2 a reduced thioredoxin -> dimethylarsinous acid + 2 S-adenosyl-L-homocysteine + 3 glutathione + 2 an oxidized thioredoxin + 2 H+  (cytosol)
   Genes: (EsuBft637_10) or (EsuBft1062_3)

144. GSH-insulin transhydrogenase (PRODISULFREDUCT-RXN)
   2 glutathione + a protein with a disulfide bond -> glutathione disulfide + a protein with reduced L-cysteine residues  (cytosol)
   Genes: (EsuBft625_9) or (EsuBft455_11) or (EsuBft83_25) or (EsuBft126_19)

145. RXN-15348
   S-sulfanylglutathione + glutathione <-> hydrogen sulfide + glutathione disulfide  (cytosol)

146. RXN-22286
   hydrosulfide + H+ <-> hydrogen sulfide  (cytosol)

147. DISULFOXRED-RXN
   a [disulfide-bond carrier protein] carrying a disulfide bond + a protein with reduced L-cysteine residues -> a [disulfide-bond carrier protein] with reduced L-cysteine residues + a protein with a disulfide bond  (cytosol)
   Genes: (EsuBft337_5) or (EsuBft2648_3) or (EsuBft38_5) or (EsuBft332_12) or (EsuBft1198_3) or (EsuBft96_21) or (EsuBft455_11) or (EsuBft133_28) or (EsuBft767_6) or (EsuBft810_5) or (EsuBft330_10) or (EsuBft32_63) or (EsuBft1833_3) or (EsuBft154_5) or (EsuBft1636_3) or (EsuBft755_6) or (EsuBft1948_5) or (EsuBft545_6) or (EsuBft190_6) or (EsuBft144_7) or (EsuBft40_13) or (EsuBft126_19) or (EsuBft1475_7) or (EsuBft672_2) or (EsuBft1365_6) or (EsuBft217_13) or (EsuBft1039_7) or (EsuBft2224_4) or (EsuBft1497_9)

148. RXN-18092
   glutathione + glycyl-glycine -> γ-L-glutamyl-glycylglycine + L-cysteinylglycine  (cytosol)
   Genes: (EsuBft249_14) or (EsuBft169_26)

149. RXN-18402
   2-(glutathion-S-yl)-hydroquinone + glutathione -> hydroquinone + glutathione disulfide  (cytosol)
   Genes: (EsuBft219_4) or (EsuBft1228_2)

150. RXN-19611
   glutathione + 2,2-dichloroacetate -> S-(2-chlorocarboxymethyl)-glutathione + chloride + H+  (cytosol)
   Genes: (EsuBft301_4) or (EsuBft331_11) or (EsuBft133_15) or (EsuBft6006_2) or (EsuBft391_11) or (EsuBft105_18) or (EsuBft3035_4) or (EsuBft34_31) or (EsuBft696_8) or (EsuBft1744_5 and EsuBft1744_4) or (EsuBft937_4) or (EsuBft144_7) or (EsuBft1744_4) or (EsuBft237_8) or (EsuBft75_31) or (EsuBft268_11) or (EsuBft30_12) or (EsuBft3035_4 and EsuBft576_9) or (EsuBft163_10) or (EsuBft77_14 and EsuBft813_9 and EsuBft971_3 and EsuBft5442_3) or (EsuBft34_30) or (EsuBft118_16) or (EsuBft576_9) or (EsuBft356_4 and EsuBft356_5) or (EsuBft301_5) or (EsuBft219_4) or (EsuBft1228_2) or (EsuBft1039_7) or (EsuBft75_31 and EsuBft3035_4 and EsuBft576_9 and EsuBft118_16) or (EsuBft126_19) or (EsuBft356_4) or (EsuBft1744_5) or (EsuBft144_10) or (EsuBft144_9) or (EsuBft30_13) or (EsuBft30_14) or (EsuBft144_8) or (EsuBft153_11)

151. chloride transmembrane transporter (3.6.3.11-RXN)
   chloride [cytosol] + H2O [cytosol] + ATP [cytosol] -> chloride [extracellular] + phosphate [cytosol] + H+ [cytosol] + ADP [cytosol]
   Genes: (EsuBft1088_4) or (EsuBft2141_4) or (EsuBft299_12) or (EsuBft323_14) or (EsuBft1982_5) or (EsuBft1632_5) or (EsuBft415_11) or (EsuBft323_15 and EsuBft323_14) or (EsuBft174_17) or (EsuBft83_15) or (EsuBft634_5) or (EsuBft1376_9) or (EsuBft205_21) or (EsuBft81_23) or (EsuBft249_6) or (EsuBft798_7) or (EsuBft750_10) or (EsuBft337_20 and EsuBft1886_2) or (EsuBft323_15) or (EsuBft62_7) or (EsuBft182_12) or (EsuBft985_7) or (EsuBft4002_2) or (EsuBft1312_3) or (EsuBft391_11) or (EsuBft570_8)

152. ATP phosphohydrolase (channel-conductance-controlling) (3.6.3.49-RXN)
   chloride [cytosol] + ATP [cytosol] + H2O [cytosol] <-> chloride [extracellular] + ADP [cytosol] + phosphate [cytosol] + H+ [cytosol]
   Genes: (EsuBft2141_4) or (EsuBft337_20 and EsuBft1886_2)

153. CPO (CHLORIDE-PEROXIDASE-RXN)
   an organic molecule + chloride + hydrogen peroxide + H+ -> an organochlorine compound + 2 H2O  (cytosol)
   Genes: (EsuBft1038_2) or (EsuBft305_4) or (EsuBft305_3) or (EsuBft1995_2) or (EsuBft812_15) or (EsuBft1995_3) or (EsuBft812_14) or (EsuBft1995_4) or (EsuBft305_2)

154. RXN-19612
   S-(2-chlorocarboxymethyl)-glutathione + H2O -> chloride + glyoxylate + glutathione + H+  (cytosol)

155. RXN-19629
   2 glutathione + S-sulfo-L-cysteine -> glutathione disulfide + L-cysteine + sulfite + H+  (cytosol)
   Genes: (EsuBft625_9) or (EsuBft455_11) or (EsuBft83_25) or (EsuBft126_19)

156. RXN-8315
   H+ + sulfite <-> hydrogensulfite  (cytosol)

157. RXN-20693
   2 glutathione + an organic hydroperoxide -> glutathione disulfide + H2O + an alcohol  (cytosol)
   Genes: (EsuBft49_2) or (EsuBft449_3) or (EsuBft1056_8) or (EsuBft1594_4) or (EsuBft2102_3) or (EsuBft128_8) or (EsuBft95_21) or (EsuBft1191_7) or (EsuBft1594_4 and EsuBft1056_8) or (EsuBft449_3 and EsuBft1594_4 and EsuBft1056_8) or (EsuBft428_14) or (EsuBft92_17) or (EsuBft51_36) or (EsuBft51_35) or (EsuBft618_4)

158. RXN0-7010
   glutathione + 6-(glutathion-S-yl)-2-methylhydroquinone -> toluquinol + glutathione disulfide  (cytosol)
   Genes: (EsuBft219_4) or (EsuBft1228_2)

159. rxn03702 (TECH1REDHAL-RXN)
   2,3,5,6-tetrachlorohydroquinone + 2 glutathione -> 2,3,6-trichlorohydroquinone + chloride + glutathione disulfide  (cytosol)
   Genes: (EsuBft219_4) or (EsuBft1228_2)

160. rxn03703 (TECH2REDHAL-RXN)
   2,3,6-trichlorohydroquinone + 2 glutathione -> 2,6-dichlorohydroquinone + chloride + glutathione disulfide + H+  (cytosol)
   Genes: (EsuBft219_4) or (EsuBft1228_2)

161. ADPREDUCT-RXN (RIBONUCLEOSIDE-DIP-REDUCTI-RXN)
   a ribonucleoside diphosphate + a reduced thioredoxin -> a 2'-deoxyribonucleoside 5'-diphosphate + an oxidized thioredoxin + H2O  (cytosol)
   Genes: (EsuBft410_19 and EsuBft1061_3) or (EsuBft942_3) or (EsuBft595_10) or (EsuBft447_17) or (EsuBft1931_2) or (EsuBft2736_3) or (EsuBft595_9) or (EsuBft410_23) or (EsuBft388_10) or (EsuBft410_22) or (EsuBft410_21) or (EsuBft447_14) or (EsuBft942_4) or (EsuBft447_16) or (EsuBft388_9) or (EsuBft595_11) or (EsuBft4832_2) or (EsuBft410_24) or (EsuBft410_20) or (EsuBft3968_2) or (EsuBft447_15) or (EsuBft1931_3)

162. RXN-21028
   3 S-adenosyl-L-methionine + arsenic triglutathione + 3 a reduced thioredoxin -> 3 S-adenosyl-L-homocysteine + trimethylarsane + 3 glutathione + 3 an oxidized thioredoxin + 3 H+  (cytosol)
   Genes: (EsuBft637_10) or (EsuBft1062_3)

163. RXN-22327
   trimethylarsane + hydrogen peroxide -> trimethylarsine oxide + H2O  (cytosol)

164. RXN-22330
   S-adenosyl-L-methionine + arsenic triglutathione + a reduced thioredoxin + 2 H2O -> S-adenosyl-L-homocysteine + methylarsonous acid + H+ + an oxidized thioredoxin + 3 glutathione  (cytosol)
   Genes: (EsuBft637_10) or (EsuBft1062_3)

165. RXN-22318
   methylarsonous acid <-> methylarsonite + 2 H+  (cytosol)

166. RXN-22358
   S-adenosyl-L-methionine + roxarsone (III)-glutathione complex + H2O + a reduced thioredoxin -> S-adenosyl-L-homocysteine + 2 glutathione + methylroxarsone (III) + an oxidized thioredoxin  (cytosol)
   Genes: (EsuBft637_10) or (EsuBft1062_3)

167. RXN-22360
   2 methylroxarsone (III) + dioxygen -> 2 methylroxarsone (V) + 2 H+  (cytosol)

168. RXN-22363
   S-adenosyl-L-methionine + HAPA (III)-glutathione complex + H2O + a reduced thioredoxin -> S-adenosyl-L-homocysteine + (3-amino-4-hydroxyphenyl)(methyl)arsinous acid + 2 glutathione + an oxidized thioredoxin + H+  (cytosol)
   Genes: (EsuBft637_10) or (EsuBft1062_3)

169. RXN-22361
   2 (3-amino-4-hydroxyphenyl)(methyl)arsinous acid + dioxygen -> 2 (3-amino-4-hydroxyphenyl)(methyl)arsinate + 2 H+  (cytosol)

170. peroxiredoxin (RXN-22617)
   a reduced thioredoxin + an organic hydroperoxide -> an oxidized thioredoxin + H2O + an alcohol  (cytosol)
   Genes: (EsuBft1594_4 and EsuBft1056_8) or (EsuBft449_3) or (EsuBft2102_3) or (EsuBft49_2) or (EsuBft128_8) or (EsuBft95_21) or (EsuBft1056_8) or (EsuBft1594_4) or (EsuBft42_24) or (EsuBft1191_7) or (EsuBft51_35) or (EsuBft67_9) or (EsuBft449_3 and EsuBft1594_4 and EsuBft1056_8) or (EsuBft428_14) or (EsuBft92_17) or (EsuBft51_36) or (EsuBft2102_5) or (EsuBft2102_4) or (EsuBft618_4)

171. peroxiredoxin (RXN-22620)
   a reduced thioredoxin + hydrogen peroxide -> an oxidized thioredoxin + 2 H2O  (cytosol)
   Genes: (EsuBft42_24) or (EsuBft2102_3) or (EsuBft49_2) or (EsuBft449_3) or (EsuBft1594_4) or (EsuBft1056_8) or (EsuBft1191_7) or (EsuBft1594_4 and EsuBft1056_8) or (EsuBft128_8) or (EsuBft95_21) or (EsuBft51_35) or (EsuBft67_9) or (EsuBft449_3 and EsuBft1594_4 and EsuBft1056_8) or (EsuBft428_14) or (EsuBft92_17) or (EsuBft51_36) or (EsuBft2102_5) or (EsuBft2102_4) or (EsuBft618_4)

172. MsrA (RXN-8668)
   a protein-L-methionine-(S)-S-oxide + a reduced thioredoxin -> a [protein]-L-methionine + an oxidized thioredoxin + H2O  (cytosol)
   Genes: (EsuBft39_28) or (EsuBft631_16) or (EsuBft870_11) or (EsuBft183_6) or (EsuBft554_19) or (EsuBft1528_3) or (EsuBft183_7) or (EsuBft480_6)

173. thioredoxin peroxidase (RXN0-267)
   a reduced thioredoxin + hydrogen peroxide -> an oxidized thioredoxin + 2 H2O  (cytosol)
   Genes: (EsuBft1594_4) or (EsuBft2102_3) or (EsuBft449_3) or (EsuBft42_24) or (EsuBft49_2) or (EsuBft1056_8) or (EsuBft95_21) or (EsuBft67_9) or (EsuBft92_17) or (EsuBft1191_7) or (EsuBft1594_4 and EsuBft1056_8) or (EsuBft128_8) or (EsuBft51_35) or (EsuBft428_14) or (EsuBft449_3 and EsuBft1594_4 and EsuBft1056_8) or (EsuBft51_36) or (EsuBft1594_6) or (EsuBft3202_2) or (EsuBft3202_3) or (EsuBft2205_2) or (EsuBft2102_4) or (EsuBft2205_4) or (EsuBft2102_5) or (EsuBft2205_3) or (EsuBft618_4) or (EsuBft1594_5)

174. L-selenocysteine selenide-lyase (L-alanine-forming) (SELENOCYSTEINE-LYASE-RXN)
   L-selenocysteine + a reduced two electron carrier -> L-alanine + selenide + an oxidized electron carrier + 2 H+  (cytosol)
   Genes: (EsuBft1781_3) or (EsuBft500_10)

175. methylated-DNA-[protein]-cysteine S-methyltransferase (2.1.1.63-RXN)
   an O6-methylguanine in DNA + a [protein]-L-cysteine -> a guanine in DNA + a [protein]-S-methyl-L-cysteine  (cytosol)
   Genes: EsuBft285_8

176. RXN-14554
   palmitoyl-CoA + a [protein]-L-cysteine -> a [protein]-S-palmitoyl-L-cysteine + CoA  (cytosol)
   Genes: (EsuBft333_11) or (EsuBft277_10) or (EsuBft396_17) or (EsuBft263_15) or (EsuBft472_7) or (EsuBft514_10) or (EsuBft1127_5) or (EsuBft224_13) or (EsuBft806_3) or (EsuBft261_13) or (EsuBft708_9) or (EsuBft88_17) or (EsuBft123_4) or (EsuBft409_4) or (EsuBft1126_10) or (EsuBft824_13) or (EsuBft427_12) or (EsuBft294_6) or (EsuBft58_8) or (EsuBft2366_2) or (EsuBft602_6)

177. RXN-17633
   methylglyoxal + a [protein]-L-cysteine -> an S-(1-hydroxy-2-oxopropyl)-[protein]-L-cysteine  (cytosol)

178. RXN-17634
   an S-(1-hydroxy-2-oxopropyl)-[protein]-L-cysteine + H2O -> a [protein]-L-cysteine + (R)-lactate + H+  (cytosol)
   Genes: (EsuBft997_7) or (EsuBft618_4) or (EsuBft2539_3)

179. RXN-22604
   (R)-lactate + H+ <-> (R)-lactic acid  (cytosol)

180. LacR (RXN-22603)
   (R)-lactic acid <-> (S)-lactic acid  (cytosol)

181. methylated-DNA-[protein]-cysteine S-methyltransferase (RXN-17824)
   an O4-methylthymine in DNA + a [protein]-L-cysteine -> a thymine in DNA + a [protein]-S-methyl-L-cysteine  (cytosol)
   Genes: EsuBft285_8

182. choline dehydrogenase (RXN0-7230)
   an electron-transfer quinone + choline -> an electron-transfer quinol + betaine aldehyde  (cytosol)
   Genes: (EsuBft42_9) or (EsuBft319_12)

183. nitric oxide, NAD(P)H2:oxygen oxidoreductase (R621-RXN)
   2 nitric oxide + 2 dioxygen + NAD(P)H -> 2 nitrate + NAD(P)+ + H+  (cytosol)
   Genes: (EsuBft1369_7 and EsuBft1369_8) or (EsuBft2427_2) or (EsuBft1369_7) or (EsuBft1369_8) or (EsuBft1146_4) or (EsuBft132_11)

184. NADH:oxygen oxidoreductase (RXN-10745)
   NAD(P)H + H+ + dioxygen -> NAD(P)+ + hydrogen peroxide  (cytosol)
   Genes: (EsuBft992_2) or (EsuBft687_8) or (EsuBft148_44) or (EsuBft916_3) or (EsuBft992_2 and EsuBft148_44) or (EsuBft624_8) or (EsuBft525_6) or (EsuBft2040_8)

185. reduced-riboflavin:NADP+ oxidoreductase (RXN-12445)
   riboflavin + NAD(P)H + 2 H+ -> reduced riboflavin + NAD(P)+  (cytosol)
   Genes: (EsuBft692_16) or (EsuBft132_11) or (EsuBft766_9)

186. Dus1p (RXN-12454)
   NAD(P)H + H+ + a uracil16 in tRNA -> a 5,6-dihydrouracil16 in tRNA + NAD(P)+  (cytosol)
   Genes: (EsuBft217_21) or (EsuBft83_6) or (EsuBft591_3) or (EsuBft1121_7) or (EsuBft328_5) or (EsuBft192_15) or (EsuBft192_16 and EsuBft192_15) or (EsuBft192_16)

187. Dus1p (RXN-12455)
   a uracil17 in tRNA + NAD(P)H + H+ -> a 5,6-dihydrouracil17 in tRNA + NAD(P)+  (cytosol)
   Genes: (EsuBft217_21) or (EsuBft83_6) or (EsuBft591_3) or (EsuBft1121_7) or (EsuBft328_5) or (EsuBft192_15) or (EsuBft192_16 and EsuBft192_15) or (EsuBft192_16)

188. Dus2p (RXN-12456)
   a uracil20 in tRNA + NAD(P)H + H+ -> a 5,6-dihydrouracil20 in tRNA + NAD(P)+  (cytosol)
   Genes: (EsuBft611_3 and EsuBft1433_7) or (EsuBft83_6) or (EsuBft611_3) or (EsuBft217_22) or (EsuBft217_21)

189. Dus3p (RXN-12457)
   a uracil47 in tRNA + NAD(P)H + H+ -> a 5,6-dihydrouracil47 in tRNA + NAD(P)+  (cytosol)
   Genes: (EsuBft74_11) or (EsuBft615_8) or (EsuBft865_3)

190. Dus4p (RXN-12475)
   a uracil20a in tRNA + NAD(P)H + H+ -> a 5,6-dihydrouracil20a in tRNA + NAD(P)+  (cytosol)
   Genes: EsuBft328_5

191. Dus4p (RXN-12476)
   a uracil20b in tRNA + NAD(P)H + H+ -> a 5,6-dihydrouracil20b in tRNA + NAD(P)+  (cytosol)
   Genes: EsuBft328_5

192. Squalene synthase (RXN-13162)
   2 (2E,6E)-farnesyl diphosphate + NAD(P)H + H+ -> squalene + 2 diphosphate + NAD(P)+  (cytosol)
   Genes: (EsuBft49_23) or (EsuBft1009_10) or (EsuBft1009_11)

193. RXN-17335
   aurachin C + dioxygen + NAD(P)H + H+ -> 4-hydroxy-2-methyl-3-oxo-4-farnesyl-3,4-dihydroquinoline-1-oxide + NAD(P)+ + H2O  (cytosol)
   Genes: (EsuBft310_13 and EsuBft310_12) or (EsuBft129_19) or (EsuBft2094_5) or (EsuBft372_4) or (EsuBft2094_5 and EsuBft2094_2)

194. RXN66-546
   (3R,5S)-3-hydroxy-1-pyrroline-5-carboxylate + 2 H+ + NAD(P)H -> trans-4-hydroxy-L-proline + NAD(P)+  (cytosol)
   Genes: (EsuBft2246_4) or (EsuBft269_9) or (EsuBft1894_4) or (EsuBft328_4)

195. threo-3-hydroxy-L-aspartate ammonia-lyase (4.3.1.16-RXN)
   (3S)-3-hydroxy-L-aspartate <-> oxaloacetate + ammonium  (cytosol)
   Genes: (EsuBft212_9) or (EsuBft161_3) or (EsuBft161_2)

196. (S,S)-tartrate hydro-lyase (D--TARTRATE-DEHYDRATASE-RXN)
   D-tartrate <-> H2O + oxaloacetate  (cytosol)
   Genes: (EsuBft360_7) or (EsuBft360_8) or (EsuBft360_6)

197. RXN-19736
   oxaloacetate [cytosol] + H+ [cytosol] + 2 Na+ [cytosol] -> pyruvate [cytosol] + CO2 [cytosol] + 2 Na+ [extracellular]
   Genes: (EsuBft789_6) or (EsuBft789_3) or (EsuBft789_4) or (EsuBft789_5) or (EsuBft789_2)

198. RXN-21228
   glycolyl-CoA + H2O + oxaloacetate -> 1,2-dihydroxypropane-1,2,3-tricarboxylate + CoA + H+  (cytosol)
   Genes: EsuBft204_31

199. SM synthase (2.7.8.27-RXN)
   a ceramide + a phosphatidylcholine <-> a sphingomyelin + a 1,2-diacyl-sn-glycerol  (cytosol)
   Genes: EsuBft351_7

200. galactolipid galactosyltransferase (RXN-16634)
   a 1,2-diacyl-3-O-(β-D-galactopyranosyl)-sn-glycerol + a 1,2-diacyl-3-O-[β-D-galactosyl-(1→6)-β-D-galactosyl]-sn-glycerol <-> a trigalactosyldiacylglycerol + a 1,2-diacyl-sn-glycerol  (cytosol)
   Genes: (EsuBft1173_7) or (EsuBft4870_2) or (EsuBft239_13) or (EsuBft4870_3) or (EsuBft1173_8) or (EsuBft4633_2) or (EsuBft2165_4) or (EsuBft3533_3) or (EsuBft3533_2) or (EsuBft2165_3)

201. neutral sphingomyelinase (SPHINGOMYELIN-PHOSPHODIESTERASE-RXN)
   a sphingomyelin + H2O -> a ceramide + phosphocholine + H+  (cytosol)
   Genes: (EsuBft994_8 and EsuBft757_2) or (EsuBft429_5) or (EsuBft757_2) or (EsuBft994_8)

202. CDP-choline:N-acylsphingosine cholinephosphotransferase (CERAMIDE-CHOLINEPHOSPHOTRANSFERASE-RXN)
   a ceramide + CDP-choline -> a sphingomyelin + CMP + H+  (cytosol)
   Genes: EsuBft351_7

203. RXN-21845
   a 1-phosphatidyl-1D-myo-inositol + a ceramide -> a 1,2-diacyl-sn-glycerol + an inositol-phosphoceramide  (cytosol)
   Genes: (EsuBft1107_3) or (EsuBft183_15)

204. glycosylphosphatidylinositol phospholipase D (GLYCOPROTEIN-PHOSPHOLIPASE-D-RXN)
   6-(α-D-glucosaminyl)-1-phosphatidyl-1D-myo-inositol + H2O -> 1-(2-amino-2-deoxy-α-D-glucopyranosyl)-1D-myo-inositol + H+ + a phosphatidate  (cytosol)
   Genes: (EsuBft977_3) or (EsuBft977_4)

205. endo-xyloglucan transferase (2.4.1.207-RXN)
   a donor xyloglucan + an acceptor xyloglucan <-> a donor Xyloglucan with cleaved xyloglucanyl segment + an acceptor xyloglucan with xyloglucanyl segment  (cytosol)
   Genes: (EsuBft584_3) or (EsuBft2413_3) or (EsuBft2413_3 and EsuBft584_3)

206. Skp1-HyPro GlcNAc-transferase (2.4.1.229-RXN)
   UDP-N-acetyl-α-D-glucosamine + a [protein]-trans-4-hydroxy-L-proline -> a protein-O-(N-acetyl-D-glucosaminyl)-trans-4-hydroxy-L-proline + UDP + H+  (cytosol)
   Genes: (EsuBft98_2) or (EsuBft637_13) or (EsuBft92_8) or (EsuBft2603_2)